Organism: Trichoderma asperellum CBS 433.97. Proteins placed by automatic annotation (unreviewed entries).

Sub-pathway: L-kynurenine from L-tryptophan
Step 2 of 2: arylformamidase (EC 3.5.1.9). Genes: M441DRAFT_25743 (A0A2T3ZAY7)
  N-formyl-L-kynurenine + H2O = L-kynurenine + formate + H(+) [RHEA:13009]

Pathway: L-tryptophan degradation via kynurenine pathway (amino-acid degradation) in Trichoderma asperellum CBS 433.97.
